# Hwangdonia lutea SCSIO 19198

Carbohydrate-active enzymes of this genome, by CAZy family (locus or protein name [GenBank protein]).
Taxonomy ID: 3075823
Lineage: cellular organisms; Bacteria; Pseudomonadati; FCB group; Bacteroidota/Chlorobiota group; Bacteroidota; Flavobacteriia; Flavobacteriales; Flavobacteriaceae; Hwangdonia
Glycoside Hydrolases (GH) in 75 proteins; GlycosylTransferases (GT) in 63 proteins; Polysaccharide Lyases (PL) in 3 proteins; Carbohydrate Esterases (CE) in 4 proteins; Carbohydrate-Binding Modules (CBM) in 17 proteins

GH2 (5): RNZ46_01120 [WOD43875.1]; RNZ46_11680 [WOD42647.1]; RNZ46_12510 [WOD42811.1]; RNZ46_12520 (GalB) [WOD42813.1]; RNZ46_02565 [WOD44154.1]
GH3 (5): RNZ46_01190 [WOD43889.1]; RNZ46_15995 [WOD43491.1]; RNZ46_14290 [WOD43157.1]; RNZ46_06645 (BglX) [WOD44941.1]; RNZ46_07930 [WOD45188.1]
GH5 (1): RNZ46_01080 [WOD43867.1]
GH9 (1): RNZ46_14265 [WOD43153.1]
GH13 (4): RNZ46_12725 [WOD45340.1]; RNZ46_12715 [WOD42852.1]; RNZ46_12710 [WOD42851.1]; RNZ46_06890 [WOD44984.1]
GH16 (2): RNZ46_06655 [WOD44943.1]; RNZ46_11855 [WOD42681.1]
GH16+CBM92 (1): RNZ46_12440 [WOD42797.1]
GH17 (2): RNZ46_12415 [WOD42792.1]; RNZ46_12435 [WOD42796.1]
GH18 (3): RNZ46_10575 [WOD42438.1]; RNZ46_11720 [WOD42655.1]; RNZ46_05280 [WOD44671.1]
GH19 (1): RNZ46_14235 [WOD43147.1]
GH20 (6): RNZ46_01175 [WOD43886.1]; RNZ46_12495 [WOD42808.1]; RNZ46_11735 (fragment) [WOD42658.1]; RNZ46_11890 [WOD42688.1]; RNZ46_12540 [WOD42817.1]; RNZ46_00830 [WOD43819.1]
GH23 (1): RNZ46_03265 [WOD44287.1]
GH23+CBM50+CBM50 (1): RNZ46_07135 [WOD45032.1]
GH26 (1): RNZ46_07020 [WOD45010.1]
GH27 (2): RNZ46_12490 [WOD42807.1]; RNZ46_12515 [WOD42812.1]
GH29 (4): RNZ46_11800 [WOD42671.1]; RNZ46_11810 [WOD42673.1]; RNZ46_11815 [WOD42674.1]; RNZ46_11820 [WOD42675.1]
GH30 (1): RNZ46_12425 [WOD42794.1]
GH31 (1): RNZ46_06905 [WOD44987.1]
GH33 (3): RNZ46_07890 [WOD45180.1]; RNZ46_12475 [WOD42804.1]; RNZ46_04250 [WOD44470.1]
GH43 (1): RNZ46_07945 [WOD45191.1]
GH63 (1): RNZ46_02575 [WOD44156.1]
GH65 (1): RNZ46_12735 [WOD42855.1]
GH73+CBM50 (1): RNZ46_02325 [WOD44108.1]
GH84 (1): RNZ46_12535 [WOD42816.1]
GH88 (2): RNZ46_04380 [WOD44495.1]; RNZ46_12830 [WOD42874.1]
GH92 (4): RNZ46_11700 [WOD42651.1]; RNZ46_11770 [WOD42665.1]; RNZ46_11730 [WOD42657.1]; RNZ46_11775 [WOD42666.1]
GH95 (2): RNZ46_11865 [WOD42683.1]; RNZ46_01130 [WOD43877.1]
GH97 (1): RNZ46_12730 [WOD42854.1]
GH109 (2): RNZ46_15540 [WOD43402.1]; RNZ46_02500 [WOD44141.1]
GH110 (1): RNZ46_01135 [WOD43878.1]
GH113 (1): RNZ46_04130 [WOD44446.1]
GH123 (1): RNZ46_11690 [WOD42649.1]
GH130 (1): RNZ46_11710 [WOD42653.1]
GH144 (2): RNZ46_07915 [WOD45185.1]; RNZ46_07920 [WOD45186.1]
GH149 (1): RNZ46_12410 [WOD42791.1]
GH154 (1): RNZ46_04385 [WOD44496.1]
GH163 (1): RNZ46_11780 [WOD42667.1]
GH171 (1): RNZ46_14285 [WOD43156.1]
GH177 (1): RNZ46_16470 [WOD43584.1]
GT2 (29): RNZ46_15600 [WOD43414.1]; RNZ46_12995 [WOD42905.1]; RNZ46_04105 [WOD44441.1]; RNZ46_05095 [WOD44635.1]; RNZ46_03315 [WOD44297.1]; RNZ46_16780 [WOD43641.1]; RNZ46_01645 [WOD43976.1]; RNZ46_01585 [WOD43964.1]; RNZ46_04155 [WOD44451.1]; RNZ46_02205 [WOD44084.1]; RNZ46_01650 [WOD43977.1]; RNZ46_05660 [WOD44747.1]; RNZ46_15345 [WOD43364.1]; RNZ46_15330 [WOD43361.1]; RNZ46_01660 [WOD43979.1]; RNZ46_13500 [WOD45344.1]; RNZ46_01325 [WOD43915.1]; RNZ46_13000 [WOD42906.1]; RNZ46_01580 [WOD43963.1]; RNZ46_15675 [WOD43428.1]; RNZ46_15620 [WOD43418.1]; RNZ46_07255 [WOD45056.1]; RNZ46_01665 [WOD43980.1]; RNZ46_15635 [WOD43420.1]; RNZ46_07790 [WOD45160.1]; RNZ46_01630 [WOD43973.1]; RNZ46_14750 [WOD43247.1]; RNZ46_04160 [WOD44452.1]; RNZ46_09730 [WOD42276.1]
GT4 (16): RNZ46_15615 [WOD43417.1]; RNZ46_01670 [WOD43981.1]; RNZ46_01590 [WOD43965.1]; RNZ46_15335 [WOD43362.1]; RNZ46_01335 [WOD43917.1]; RNZ46_01575 [WOD43962.1]; RNZ46_07235 [WOD45052.1]; RNZ46_12990 [WOD42904.1]; RNZ46_15355 [WOD43366.1]; RNZ46_06880 (GlgA) [WOD44982.1]; RNZ46_15990 (BshA) [WOD43490.1]; RNZ46_07215 [WOD45048.1]; RNZ46_01595 [WOD43966.1]; RNZ46_01570 [WOD43961.1]; RNZ46_01560 [WOD43959.1]; RNZ46_07230 [WOD45051.1]
GT5 (1): RNZ46_05470 (fragment) [WOD44709.1]
GT9 (3): RNZ46_14980 [WOD43292.1]; RNZ46_01310 [WOD43912.1]; RNZ46_07290 [WOD45063.1]
GT14 (1): RNZ46_15630 [WOD43419.1]
GT19 (1): RNZ46_03760 (LpxB) [WOD44379.1]
GT28 (1): RNZ46_03685 (MurG) [WOD44366.1]
GT30 (1): RNZ46_09085 [WOD42149.1]
GT51 (3): RNZ46_05390 [WOD44693.1]; RNZ46_05645 [WOD44744.1]; RNZ46_07845 (PbpC) [WOD45171.1]
GT113 (1): RNZ46_01315 [WOD43913.1]
GT119 (2): RNZ46_03435 (RodA) [WOD44319.1]; RNZ46_03690 [WOD44367.1]
GTnc (4): RNZ46_03125 (fragment) [WOD45303.1]; RNZ46_10365 [WOD42399.1]; RNZ46_01635 [WOD43974.1]; RNZ46_15555 [WOD43405.1]
PL8 (1): RNZ46_12845 [WOD42877.1]
PL29 (1): RNZ46_12850 [WOD42878.1]
PL29+CBM100 (1): RNZ46_12780 [WOD42864.1]
CE4 (1): RNZ46_08640 [WOD42067.1]
CE11 (1): RNZ46_15205 [WOD43336.1]
CE14 (1): RNZ46_00150 (Bshb1) [WOD43693.1]
CE20 (1): RNZ46_12480 [WOD42805.1]
CBM6 (1): RNZ46_16505 [WOD43590.1]
CBM32 (2): RNZ46_07585 [WOD45120.1]; RNZ46_02475 [WOD44136.1]
CBM32+CBM32 (1): RNZ46_02480 [WOD44137.1]
CBM48+CBM48 (1): RNZ46_00595 [WOD43779.1]
CBM48+GH13 (1): RNZ46_06900 (GlgB) [WOD44986.1]
CBM50 (1): RNZ46_06020 (LysM) [WOD44819.1]
CBM50+CBM50+CBM50 (1): RNZ46_02245 [WOD44092.1]
CBM98+CBM48+GH13 (1): RNZ46_12775 [WOD42863.1]
CBM100 (1): RNZ46_12825 [WOD42873.1]
CBM103+GH16 (1): RNZ46_12405 [WOD42790.1]
CBMnc (1): RNZ46_11715 [WOD42654.1]